Arginine and proline metabolism in Paenibacillus mucilaginosus 3016
Subsystem of EMBL GEMs Paenibacillus mucilaginosus 3016, a genome-scale metabolic model of Paenibacillus mucilaginosus 3016. It holds 30 reactions and 35 genes.
The model file names no subsystems; reactions are grouped by the subsystem or pathway that their identifiers have in BiGG, VMH, KEGG or MetaCyc, so a group may be only a fragment of its pathway.

- S-Adenosyl-L-methionine + H+ -> S-Adenosylmethioninamine + CO2 in the cytosol. Adenosylmethionine decarboxylase (EC 4.1.1.50), encoded by WP_013919040.1 or WP_014371970.1.
- S-Adenosylmethioninamine + Putrescine -> 5-Methylthioadenosine + H+ + Spermidine in the cytosol. Spermidine synthase (EC 2.5.1.16), encoded by WP_014372612.1.
- 5-Methylthioadenosine + H2O -> 5-Methylthio-D-ribose + Adenine in the cytosol. Methylthioadenosine nucleosidase (EC 3.2.2.9), encoded by WP_013917607.1.
- 5-Methylthio-D-ribose + ATP -> ADP + H+ + 5-Methylthio-5-deoxy-D-ribose 1-phosphate in the cytosol. 5-methylthioribose kinase (EC 2.7.1.100), encoded by WP_014368952.1.
- 5-Methylthio-5-deoxy-D-ribose 1-phosphate <-> 5-Methylthio-5-deoxy-D-ribulose 1-phosphate in the cytosol. 5-methylthioribose-1-phosphate isomerase (EC 5.3.1.23), encoded by WP_014368951.1.
- 5-Methylthio-5-deoxy-D-ribulose 1-phosphate -> H2O + 2,3-diketo-5-methylthio-1-phosphopentane in the cytosol. 5-Methylthio-5-deoxy-D-ribulose 1-phosphate dehydratase (EC 4.2.1.109), encoded by WP_013917717.1.
- 2 ATP + L-Glutamine + H2O + Bicarbonate -> 2 ADP + Carbamoyl phosphate + L-Glutamate + 2 H+ + Phosphate in the cytosol. Carbamoyl-phosphate synthase (glutamine-hydrolysing) (EC 6.3.5.5), encoded by WP_013917724.1 and WP_014371545.1.
- Carbamoyl phosphate + Ornithine <-> L-Citrulline + H+ + Phosphate in the cytosol. Ornithine carbamoyltransferase (EC 2.1.3.3), encoded by WP_013913946.1.
- L-Aspartate + ATP + L-Citrulline -> AMP + N(omega)-(L-Arginino)succinate + H+ + Diphosphate in the cytosol. Argininosuccinate synthase (EC 6.3.4.5), encoded by WP_013913947.1 or WP_014371259.1.
- N(omega)-(L-Arginino)succinate <-> L-Arginine + Fumarate in the cytosol. Argininosuccinate lyase (EC 4.3.2.1), encoded by WP_013913948.1 or WP_014370907.1.
- L-Arginine + H+ -> Agmatine + CO2 in the cytosol. Arginine decarboxylase (EC 4.1.1.19), encoded by WP_014371513.1.
- Agmatine + H2O -> Putrescine + Urea in the cytosol. Agmatinase (EC 3.5.3.11), encoded by WP_013921291.1.
- 2-Oxoglutarate + Putrescine -> 4-Aminobutanal + L-Glutamate in the cytosol. Putrescine Transaminase (EC 2.6.1.82), encoded by WP_013921085.1.
- 4-Aminobutanal + H2O + NAD+ -> 4-Aminobutanoate + 2 H+ + NADH in the cytosol. Aminobutyraldehyde dehydrogenase (EC 1.2.1.3), encoded by WP_013916321.1.
- 4-Aminobutanoate + 2-Oxoglutarate -> L-Glutamate + Succinic semialdehyde in the cytosol. 4-aminobutyrate transaminase (EC 2.6.1.19), encoded by WP_014369475.1 or WP_014372527.1.
- Acetyl-CoA + L-Glutamate -> N-Acetyl-L-glutamate + CoA + H+ in the cytosol. N-acetylglutamate synthase (EC 2.3.1.1), encoded by WP_013917841.1 or WP_014368113.1.
- N-Acetyl-L-glutamate + ATP -> N-Acetyl-L-glutamyl 5-phosphate + ADP in the cytosol. Acetylglutamate kinase (EC 2.7.2.8), encoded by WP_014368114.1.
- N-Acetyl-L-glutamate 5-semialdehyde + NADP+ + Phosphate <-> N-Acetyl-L-glutamyl 5-phosphate + H+ + NADPH in the cytosol. N-acetyl-g-glutamyl-phosphate reductase (EC 1.2.1.38), encoded by WP_014370897.1 or WP_041619362.1.
- N2-Acetyl-L-ornithine + 2-Oxoglutarate <-> N-Acetyl-L-glutamate 5-semialdehyde + L-Glutamate in the cytosol. Acetylornithine transaminase (EC 2.6.1.11), encoded by WP_014368115.1.
- ATP + L-Glutamate -> ADP + L-Glutamate 5-phosphate in the cytosol. Glutamate 5-kinase (EC 2.7.2.11), no gene assigned.
- L-Glutamate 5-phosphate + H+ + NADPH -> L-Glutamate 5-semialdehyde + NADP+ + Phosphate in the cytosol. Glutamate-5-semialdehyde dehydrogenase (EC 1.2.1.41), encoded by WP_013917711.1.
- L-Glutamate 5-semialdehyde -> 1-Pyrroline-5-carboxylate + H+ + H2O in the cytosol. L-glutamate 5-semialdehyde dehydratase (spontaneous), spontaneous (no gene).
- 1-Pyrroline-5-carboxylate + 2 H2O + NAD+ -> L-Glutamate + H+ + NADH in the cytosol. 1-pyrroline-5-carboxylate dehydrogenase (EC 1.5.1.12), encoded by WP_014372674.1.
- L-Glutamate + 2-keto-4-methylthiobutyrate -> 2-Oxoglutarate + L-Methionine in the cytosol. 2-keto-4-methylthiobutyrate transamination (EC 2.6.1.5, 2.6.1.57), encoded by WP_014371267.1.
- 2-Oxoglutarate + Ornithine -> L-Glutamate + L-Glutamate 5-semialdehyde in the cytosol. Ornithine transaminase (EC 2.6.1.13), encoded by WP_013921085.1 or WP_014371841.1.
- 1-Pyrroline-5-carboxylate + 2 H+ + NADPH -> NADP+ + L-Proline in the cytosol. Pyrroline-5-carboxylate reductase (EC 1.5.1.2), encoded by WP_014371539.1 or WP_014371684.1.
- 1-Pyrroline-5-carboxylate + 2 H+ + NADH -> NAD+ + L-Proline in the cytosol. Pyrroline-5-carboxylate reductase(nadh) (EC 1.5.99.8), encoded by WP_014371684.1.
- H2O + NAD+ + Succinic semialdehyde -> 2 H+ + NADH + Succinate in the cytosol. Succinate-semialdehyde dehydrogenase (NAD) (EC 1.2.1.24), encoded by WP_013914430.1 or WP_013921083.1.
- H2O + NADP+ + Succinic semialdehyde -> 2 H+ + NADPH + Succinate in the cytosol. Succinate-semialdehyde dehydrogenase (NADP) (EC 1.2.1.79), encoded by WP_013921083.1.
- Ornithine -> Ammonium + L-Proline in the cytosol. Ornithine cyclodeaminase (EC 4.3.1.12), encoded by WP_014370985.1.